A KEGG organism pathway
Organism: Microbacterium resistens (Prokaryotes > Bacteria > Actinomycetota > Microbacterium)
Projected from a reference pathway through KEGG orthologs, so not all of it need apply to this organism.

Reaction sequence 1
Step 1: D-Glucuronate <=> D-Fructuronate (R01482, EC 5.3.1.12). Catalysed by glucuronate isomerase: uxaC (K8F61_12300).
Step 2: D-Fructuronate <=> D-Mannonate. D-Mannonate + NAD+ <=> D-Fructuronate + NADH + H+ (R02454, EC 1.1.1.57). Catalysed by fructuronate reductase: K8F61_10015, K8F61_12340.
Step 3: D-Mannonate <=> 2-Dehydro-3-deoxy-D-gluconate. D-Mannonate <=> 2-Dehydro-3-deoxy-D-gluconate + H2O (R05606, EC 4.2.1.8). Catalysed by mannonate dehydratase: K8F61_10000, K8F61_12485.
Step 4: 2-Dehydro-3-deoxy-D-gluconate <=> 2-Dehydro-3-deoxy-6-phospho-D-gluconate. ATP + 2-Dehydro-3-deoxy-D-gluconate <=> ADP + 2-Dehydro-3-deoxy-6-phospho-D-gluconate (R01541, EC 2.7.1.45). Catalysed by 2-dehydro-3-deoxygluconokinase: K8F61_00190, K8F61_09895.
Step 5: 2-Dehydro-3-deoxy-6-phospho-D-gluconate <=> Pyruvate + D-Glyceraldehyde 3-phosphate. 2-Dehydro-3-deoxy-6-phospho-D-gluconate <=> D-Glyceraldehyde 3-phosphate + Pyruvate (R05605, EC 4.1.2.14). Catalysed by 2-dehydro-3-deoxyphosphogluconate aldolase / (4S)-4-hydroxy-2-oxoglutarate aldolase: K8F61_12670, K8F61_15330.

Further reactions
- UDP-glucose <=> UDP-glucuronate. UDP-glucose + H2O + 2 NAD+ <=> UDP-glucuronate + 2 NADH + 2 H+ (R00286, EC 1.1.1.22). Catalysed by UDPglucose 6-dehydrogenase: K8F61_17490.
- Xylitol <=> D-Xylulose. Xylitol + NAD+ <=> D-Xylulose + NADH + H+ (R01896, EC 1.1.1.14). Catalysed by L-iditol 2-dehydrogenase: K8F61_00755.
- D-Xylulose <=> D-Xylulose 5-phosphate. ATP + D-Xylulose <=> ADP + D-Xylulose 5-phosphate (R01639, EC 2.7.1.17). Catalysed by xylulokinase: K8F61_00345, K8F61_14750.
- D-Glucose 1-phosphate => UDP-glucose. UTP + D-Glucose 1-phosphate <=> Diphosphate + UDP-glucose (R00289, EC 2.7.7.9). Catalysed by UTP--glucose-1-phosphate uridylyltransferase: galU (K8F61_00045).
- D-Galacturonate <=> D-Tagaturonate (R01983, EC 5.3.1.12). Catalysed by glucuronate isomerase: uxaC.
- L-Xylulose <=> L-Xylulose 1-phosphate. ATP + L-Xylulose <=> ADP + L-Xylulose 1-phosphate (R01902, EC 2.7.1.5). Catalysed by rhamnulokinase: K8F61_10780.
- L-Xylulose <=> L-Lyxose (R01906, EC 5.3.1.-). Catalysed by L-rhamnose isomerase / sugar isomerase: rhaI (K8F61_10770).
- 2,5-Dioxopentanoate => 2-Oxoglutarate. 2,5-Dioxopentanoate + NAD+ + H2O <=> 2-Oxoglutarate + NADH + H+ (R11768, EC 1.2.1.-). Catalysed by alpha-ketoglutaric semialdehyde dehydrogenase: K8F61_06310.
- D-Ribulose 5-phosphate <=> D-Xylulose 5-phosphate (R01529, EC 5.1.3.1). Catalysed by ribulose-phosphate 3-epimerase: rpe (K8F61_04325).

This pathway is Pentose and glucuronate interconversions - Microbacterium resistens.
KEGG pathway mrn00040
Class: Metabolism > Carbohydrate metabolism

Modules complete in this genome
- Glucuronate degradation, glucuronate => pyruvate + glyceraldehyde-3P (M00061)
